Organism: Flavobacterium sandaracinum. Proteins placed by automatic annotation (unreviewed entries).

Sub-pathway: adenosylcobalamin from cob(II)yrinate a,c-diamide
Step 2 of 7: corrinoid adenosyltransferase (EC 2.5.1.17). Genes: E0F91_00955 (A0A4R5D587)
  2 cob(II)yrinate a,c diamide + reduced [electron-transfer flavoprotein] + 2 ATP = 2 adenosylcob(III)yrinate a,c-diamide + 2 triphosphate + oxidized [electron-transfer flavoprotein] + 3 H(+) [RHEA:11528]
  2 cob(II)alamin + reduced [electron-transfer flavoprotein] + 2 ATP = 2 adenosylcob(III)alamin + 2 triphosphate + oxidized [electron-transfer flavoprotein] + 3 H(+) [RHEA:28671]

Pathway: adenosylcobalamin biosynthesis (cofactor biosynthesis) in Flavobacterium sandaracinum.
